External stimuli response > light > red/far red light > substrate adaptor of  phytochrome signalling SCF ubiquitin ligase (EID1)
Olea europaea, MapMan bin assignment (PLAZA 5.0)

Identifier: 26.1.1.4
Parent bin: External stimuli response > light > red/far red light

Genes assigned to this bin (1):
- Oeu011455.1
